3-deoxy-D-manno-octulosonate biosynthesis in Flavobacterium cyanobacteriorum

Class: Carbohydrate biosynthesis. Proteins placed by automatic annotation (unreviewed entries).

Sub-pathway: 3-deoxy-D-manno-octulosonate from D-ribulose 5-phosphate
Step 2 of 3: 3-deoxy-8-phosphooctulonate synthase (EC 2.5.1.55). Genes: CHU92_00740 (A0A256A5N4)
  D-arabinose 5-phosphate + phosphoenolpyruvate + H2O = 3-deoxy-alpha-D-manno-2-octulosonate-8-phosphate + phosphate [RHEA:14053]
